NAD(+) biosynthesis in Methanosarcina horonobensis HB-1 = JCM 15518

Class: Cofactor biosynthesis. Proteins placed by automatic annotation (unreviewed entries).

Sub-pathway: NAD(+) from deamido-NAD(+) (ammonia route)
Step 1 of 1: NAD(+) synthase (EC 6.3.1.5). Genes: MSHOH_0813 (A0A0E3S9D2), nadE (MSHOH_3069, A0A0E3SGP4)
  deamido-NAD(+) + NH4(+) + ATP = AMP + diphosphate + NAD(+) + H(+) [RHEA:21188]

Sub-pathway: NAD(+) from nicotinamide D-ribonucleotide
Step 1 of 1: nicotinamide-nucleotide adenylyltransferase (EC 2.7.7.1). Genes: MSHOH_0801 (A0A0E3S7E1)
  beta-nicotinamide D-ribonucleotide + ATP + H(+) = diphosphate + NAD(+) [RHEA:21360]

Sub-pathway: iminoaspartate from L-aspartate (dehydrogenase route)
Step 1 of 1: aspartate dehydrogenase (EC 1.4.1.21). Genes: nadX (MSHOH_3277, A0A0E3WU77)
  L-aspartate + NADP(+) + H2O = oxaloacetate + NH4(+) + NADPH + H(+) [RHEA:11784]
  L-aspartate + NAD(+) + H2O = oxaloacetate + NH4(+) + NADH + H(+) [RHEA:11788]

Sub-pathway: nicotinate D-ribonucleotide from nicotinate
Step 1 of 1: nicotinate phosphoribosyltransferase (EC 6.3.4.21). Genes: pncB (MSHOH_2545, A0A0E3SH60)
  5-phospho-alpha-D-ribose 1-diphosphate + nicotinate + ATP + H2O = nicotinate beta-D-ribonucleotide + ADP + phosphate + diphosphate [RHEA:36163]

Sub-pathway: quinolinate from iminoaspartate
Step 1 of 1: quinolinate synthase (EC 2.5.1.72). Genes: nadA (MSHOH_3276, A0A0E3SCP5), nadA (MSHOH_1972, A0A0E3WU87)
  iminosuccinate + dihydroxyacetone phosphate = quinolinate + phosphate + 2 H2O + H(+) [RHEA:25888]

Sub-pathway: nicotinate D-ribonucleotide from quinolinate
Step 1 of 1: nicotinate-nucleotide diphosphorylase (carboxylating) (EC 2.4.2.19). Genes: MSHOH_3278 (A0A0E3SFC0), MSHOH_3814 (A0A0E3SIF2)
  nicotinate beta-D-ribonucleotide + CO2 + diphosphate = quinolinate + 5-phospho-alpha-D-ribose 1-diphosphate + 2 H(+) [RHEA:12733]
